A KEGG organism pathway
Organism: Micromonospora terminaliae (Prokaryotes > Bacteria > Actinomycetota > Micromonospora)
Derived from the reference map by orthology, which does not show that the pathway is active here.

[Reactions]
  Chloroacetaldehyde => Chloroacetic acid. Chloroacetaldehyde + NAD+ + H2O <=> Chloroacetic acid + NADH + H+ (R05286, EC 1.2.1.3). Catalysed by aldehyde dehydrogenase (NAD+): GCE86_04835, GCE86_29510.
  Chloroacetic acid => Glycolate. Chloroacetic acid + H2O <=> Glycolate + Hydrochloric acid (R05287, EC 3.8.1.3). Catalysed by haloacetate dehalogenase: GCE86_03690, GCE86_06525, GCE86_30915.
  trans-3-Chloro-2-propene-1-ol => trans-3-Chloroallyl aldehyde. trans-3-Chloro-2-propene-1-ol + NAD+ <=> trans-3-Chloroallyl aldehyde + NADH + H+ (R05233, EC 1.1.1.1). Catalysed by S-(hydroxymethyl)glutathione dehydrogenase / alcohol dehydrogenase: GCE86_04840; alcohol dehydrogenase, propanol-preferring: GCE86_03510, GCE86_11525.
  trans-3-Chloroallyl aldehyde => trans-3-Chloroacrylic acid. trans-3-Chloroallyl aldehyde + H2O <=> trans-3-Chloroacrylic acid + 2 H+ (R05237, EC 1.2.1.3). Catalysed by aldehyde dehydrogenase (NAD+): GCE86_04835, GCE86_29510.
  cis-3-Chloro-2-propene-1-ol => cis-3-Chloroallyl aldehyde. cis-3-Chloro-2-propene-1-ol + NAD+ <=> cis-3-Chloroallyl aldehyde + NADH + H+ (R05234, EC 1.1.1.1). Catalysed by S-(hydroxymethyl)glutathione dehydrogenase / alcohol dehydrogenase: GCE86_04840; alcohol dehydrogenase, propanol-preferring: GCE86_03510, GCE86_11525.
  cis-3-Chloroallyl aldehyde => cis-3-Chloroacrylic acid. cis-3-Chloroallyl aldehyde + H2O <=> cis-3-Chloroacrylic acid + 2 H+ (R05238, EC 1.2.1.3). Catalysed by aldehyde dehydrogenase (NAD+): GCE86_04835, GCE86_29510.

This pathway is Chloroalkane and chloroalkene degradation - Micromonospora terminaliae.
KEGG pathway mtem00625
Class: Metabolism > Xenobiotics biodegradation and metabolism
